Lanosterol biosynthesis in Oryza rufipogon

Class: Terpene metabolism. Proteins placed by automatic annotation (unreviewed entries).

Sub-pathway: lanosterol from farnesyl diphosphate
Step 1 of 3: squalene synthase (EC 2.5.1.21). Genes: ORUFI07G06410 (A0A0E0Q5B5)
  2 (2E,6E)-farnesyl diphosphate + NADH + H(+) = squalene + 2 diphosphate + NAD(+) [RHEA:32299]
  2 (2E,6E)-farnesyl diphosphate + NADPH + H(+) = squalene + 2 diphosphate + NADP(+) [RHEA:32295]
Step 2 of 3: squalene monooxygenase (EC 1.14.14.17). Genes: ORUFI03G09590 (A0A0E0NS09)
  squalene + reduced [NADPH--hemoprotein reductase] + O2 = (S)-2,3-epoxysqualene + oxidized [NADPH--hemoprotein reductase] + H2O + H(+) [RHEA:25282]

Not placed at a step:
Other members. Genes: ORUFI03G09590 (A0A0E0NS08)
